Organism: Boechera stricta
Source: PlantRegMap
Method: promoter motif matches that lie in conserved elements or pass the FunTFBS conservation filter

Targets with a functional binding site (FunTFBS) (5):
Bostr.10273s0370, Bostr.13129s0124, Bostr.25219s0158, Bostr.29827s0165, Bostr.30275s0011

Targets with a motif in a conserved element (84):
Bostr.30275s0175 Bostr.26527s0206 Bostr.26527s0207 Bostr.10273s0403 Bostr.7867s1484 Bostr.26833s0666 Bostr.29505s0031 Bostr.7867s0182 Bostr.25219s0176 Bostr.13129s0460 Bostr.26326s0131 Bostr.12659s0331 Bostr.29044s0053 Bostr.5325s0135 Bostr.26833s0320 Bostr.5763s0020 Bostr.11793s0061 Bostr.20129s0332 Bostr.20129s0109 Bostr.20129s0368 Bostr.19424s0379 Bostr.28243s0028 Bostr.15697s0313 Bostr.30275s0448 Bostr.2570s0252
Bostr.0556s0139 Bostr.3640s0176 Bostr.30275s0240 Bostr.2983s0158 Bostr.15654s0022 Bostr.0568s0415 Bostr.30275s0239 Bostr.26675s0361 Bostr.0556s0336 Bostr.18351s0233 Bostr.13671s0342 Bostr.0556s0516 Bostr.26833s0561 Bostr.29223s0194 Bostr.25993s0155 Bostr.7867s0699 Bostr.15654s0021 Bostr.7867s0669 Bostr.6864s0048 Bostr.26959s0033 Bostr.0124s0082 Bostr.6251s0121 Bostr.15697s0472 Bostr.10273s0415 Bostr.7867s0220
Bostr.29246s0024 Bostr.13671s0343 Bostr.26833s0858 Bostr.20055s0061 Bostr.13129s0375 Bostr.7128s0045 Bostr.6192s0002 Bostr.25542s0003 Bostr.6192s0003 Bostr.28625s0057 Bostr.7128s0620 Bostr.19424s0635 Bostr.15774s0063 Bostr.19424s1086 Bostr.3288s0182 Bostr.10040s0063 Bostr.3288s0211 Bostr.13175s0107 Bostr.25993s0508 Bostr.27991s0073 Bostr.20129s0445 Bostr.13129s0374 Bostr.22157s0102 Bostr.19424s0123 Bostr.13175s0108
Bostr.7867s1285 Bostr.10273s0117 Bostr.13158s0249 Bostr.13158s0333 Bostr.25219s0208 Bostr.3640s0153 Bostr.13083s0004 Bostr.6251s0114 Bostr.2983s0159

Regulon: Bostr.27991s0069 targets
